Histidine metabolism in Corynebacterium glucuronolyticum ATCC 51866
Subsystem of AGORA2 Corynebacterium glucuronolyticum ATCC 51866, a genome-scale metabolic model of Corynebacterium glucuronolyticum ATCC 51866, version 2.01. It holds 18 reactions and 23 genes.

1. 4-imidazolone-5-propanoate:oxygen oxidoreductase (4IDZLOR)
   Hydrogen peroxide + Hydantoin-5-propionate <=> 4-Imidazolone-5-propanoate + H2O + O2  (cytosol)
   Genes: WP_005395447.1

2. Imidazolonepropionase (IZPN), EC 3.5.2.7
   4-Imidazolone-5-propanoate + H2O => N-Formimidoyl-L-glutamate + H+  (cytosol)
   Genes: HMPREF0293_RS04075 or WP_005390008.1
   Rhea 23663; KEGG R02288; MetaNetX MNXR100896

3. formimidoylglutamase (FGLU), EC 3.5.3.8
   N-Formimidoyl-L-glutamate + H2O + H+ => Formamide + L-glutamate  (cytosol)
   Genes: HMPREF0293_RS04090 or HMPREF0293_RS10395
   MetaNetX MNXR33152

4. Histidinol-phosphate aminotransferase (EC 2.6.1.9) (HSTPTr)
   2-Oxoglutarate + L-Histidinol phosphate <=> L-glutamate + 3-(Imidazol-4-yl)-2-oxopropyl phosphate  (cytosol)
   Genes: 548478.3.1947_9.peg
   MetaNetX MNXR31722

5. ATP phosphoribosyltransferase (ATPPRT), EC 2.4.2.17
   ATP + 5-Phospho-alpha-D-ribose 1-diphosphate => Diphosphate + 1-(5-Phosphoribosyl)-ATP  (cytosol)
   Genes: 548478.3.777_1.peg
   MetaNetX MNXR68424

6. phosphoribosyl-ATP pyrophosphatase (PRATPP), EC 3.6.1.31
   H2O + 1-(5-Phosphoribosyl)-ATP => H+ + Diphosphate + 1-(5-Phosphoribosyl)-AMP  (cytosol)
   Genes: 548478.3.2494_4.peg or 548478.3.778_4.peg
   MetaNetX MNXR4426

7. phosphoribosyl-AMP cyclohydrolase (PRAMPC), EC 3.5.4.19
   H2O + 1-(5-Phosphoribosyl)-AMP => 1-(5-Phosphoribosyl)-5-[(5-phosphoribosylamino)methylideneamino]imidazole-4-carboxamide  (cytosol)
   Genes: 548478.3.1954_5.peg
   MetaNetX MNXR4424

8. 1-(5-phosphoribosyl)-5-[(5-phosphoribosylamino)methylideneamino)imidazole-4-carboxamide isomerase (PRMICI), EC 5.3.1.16
   1-(5-Phosphoribosyl)-5-[(5-phosphoribosylamino)methylideneamino]imidazole-4-carboxamide <=> 5-[(5-phospho-1-deoxyribulos-1-ylamino)methylideneamino]-1-(5-phosphoribosyl)imidazole-4-carboxamide  (cytosol)
   Genes: 548478.3.1953_6.peg
   MetaNetX MNXR4439

9. Imidazole-glycerol-3-phosphate synthase (IG3PS), EC 2.4.2.-
   L-glutamine + 5-[(5-phospho-1-deoxyribulos-1-ylamino)methylideneamino]-1-(5-phosphoribosyl)imidazole-4-carboxamide => 5-Amino-1-(5-Phospho-D-ribosyl)imidazole-4-carboxamide + D-erythro-1-(Imidazol-4-yl)glycerol 3-phosphate + L-glutamate + H+  (cytosol)
   Genes: 548478.3.1952_7.peg
   MetaNetX MNXR31741

10. imidazoleglycerol-phosphate dehydratase (IGPDH), EC 4.2.1.19
   D-erythro-1-(Imidazol-4-yl)glycerol 3-phosphate => H2O + 3-(Imidazol-4-yl)-2-oxopropyl phosphate  (cytosol)
   Genes: 548478.3.1948_8.peg
   MetaNetX MNXR3090

11. histidinol-phosphatase (HISTP), EC 3.1.3.15
   H2O + L-Histidinol phosphate => L-Histidinol + phosphate  (cytosol)
   Genes: 548478.3.1661_12.peg
   MetaNetX MNXR2969

12. histidinol dehydrogenase (HISTD), EC 1.1.1.23
   H2O + L-Histidinol + 2 NAD+ => 3 H+ + L-histidine + 2 NADH  (cytosol)
   Genes: 548478.3.1946_15.peg
   MetaNetX MNXR2968

13. Histidase (HISD), EC 4.3.1.3
   L-histidine => Ammonium + Urocanate  (cytosol)
   Genes: WP_005390002.1 or HMPREF0293_RS04095
   MetaNetX MNXR83116

14. Urocanase (URCN), EC 4.2.1.49
   H2O + Urocanate => 4-Imidazolone-5-propanoate  (cytosol)
   Genes: WP_005390007.1 or HMPREF0293_RS04080
   KEGG R02914; MetaNetX MNXR105150

15. L-histidinol:NAD+ oxidoreductase (HISTDOX)
   L-Histidinol + NAD+ <=> H+ + L-Histidinal + NADH  (cytosol)
   Genes: (HMPREF0293_RS09640 or WP_005395577.1) or (HMPREF0293_RS09640 or WP_005395577.1)
   MetaNetX MNXR58251

16. L-histidinal:NAD+ oxidoreductase (HISTLOX)
   H2O + L-Histidinal + NAD+ => 2 H+ + L-histidine + NADH  (cytosol)
   Genes: (HMPREF0293_RS09640 or WP_005395577.1) or (WP_005395577.1 or HMPREF0293_RS09640)
   MetaNetX MNXR59227

17. iad[c] amidohydrolase (INHINDH), EC 3.5.1.4
   H2O + Indole-3-acetamide => indole-3-acetate + Ammonium  (cytosol)
   Genes: HMPREF0293_RS02340
   MetaNetX MNXR81679

18. N-Formyl-L-aspartate amidohydrolase (NFASPAH)
   H2O + N-Formyl-L-aspartate <=> L-aspartate + Formate  (cytosol)
   Genes: HMPREF0293_RS08205